# Protein homeostasis > ubiquitin-proteasome system > 26S proteasome > 19S regulatory particle > non-ATPase components > regulatory component RPN3

Organism: Asparagus officinalis
Source: MapMan bin assignment (PLAZA 5.0)

Genes assigned to this bin (2):
- evm.TU.AsparagusV1_09.267.V1.1
- evm.TU.AsparagusV1_02.619.V1.1

Identifier: 19.2.5.2.2.3
Parent bin: Protein homeostasis > ubiquitin-proteasome system > 26S proteasome > 19S regulatory particle > non-ATPase components
